# Sulfoquinovose metabolism - Vallitalea pronyensis
KEGG pathway vpy00566
Organism: Vallitalea pronyensis (Prokaryotes > Bacteria > Clostridia > Vallitalea)
The steps and any description are KEGG's general ones. This genome's genes are matched to them by orthology.

Reactions
  6-Deoxy-6-sulfo-D-fructose => 4-Deoxy-4-sulfo-D-erythrose + D-Xylulose 5-phosphate. 6-Deoxy-6-sulfo-D-fructose + D-Glyceraldehyde 3-phosphate <=> D-Xylulose 5-phosphate + 4-Deoxy-4-sulfo-D-erythrose (R13000, EC 2.2.1.15). Catalysed by 6-deoxy-6-sulfo-D-fructose transketolase subunit SqwG: HZI73_15900.
  4-Deoxy-4-sulfo-D-erythrulose => Sulfoacetaldehyde + D-Xylulose 5-phosphate. 4-Deoxy-4-sulfo-D-erythrulose + D-Glyceraldehyde 3-phosphate <=> D-Xylulose 5-phosphate + Sulfoacetaldehyde (R13001, EC 2.2.1.15). Catalysed by 6-deoxy-6-sulfo-D-fructose transketolase subunit SqwG: HZI73_15900.

Other genes on the map
  HZI73_15860: alpha-glucosidase [K15922; EC 3.2.1.199]
